EMBL GEMs Pelosinus fermentans JBW45: Purine and Pyrimidine Biosynthesis
Organism: Pelosinus fermentans JBW45
23 reactions and 23 genes.
The model file names no subsystems; reactions are grouped by the subsystem or pathway that their identifiers have in BiGG, VMH, KEGG or MetaCyc, so a group may be only a fragment of its pathway.

reaction | equation | compartment | EC | gene rule | PMID
ADSS: Adenylosuccinate synthase | L-Aspartate + GTP + IMP -> N6-(1,2-Dicarboxyethyl)-AMP + GDP + 2 H+ + Phosphate | cytosol | 6.3.4.4 | WP_036680660.1 | -
ADSL1r: Adenylsuccinate lyase | N6-(1,2-Dicarboxyethyl)-AMP <-> AMP + Fumarate | cytosol | 4.3.2.2 | WP_007954421.1 or WP_007961122.1 | -
ADSL2r: Adenylosuccinate lyase | (S)-2-[5-Amino-1-(5-phospho-D-ribosyl)imidazole-4-carboxamido]succinate <-> 5-Amino-1-(5-Phospho-D-ribosyl)imidazole-4-carboxamide + Fumarate | cytosol | 4.3.2.2 | WP_007954421.1 or WP_007961122.1 | -
AICART: Phosphoribosylaminoimidazolecarboxamide formyltransferase | 10-Formyltetrahydrofolate + 5-Amino-1-(5-Phospho-D-ribosyl)imidazole-4-carboxamide <-> 5-Formamido-1-(5-phospho-D-ribosyl)imidazole-4-carboxamide + 5,6,7,8-Tetrahydrofolate | cytosol | 2.1.2.3 | WP_007957755.1 | -
IMPC: IMP cyclohydrolase | H2O + IMP <-> 5-Formamido-1-(5-phospho-D-ribosyl)imidazole-4-carboxamide | cytosol | 3.5.4.10 | WP_007957755.1 | -
GARFT: Phosphoribosylglycinamide formyltransferase | 10-Formyltetrahydrofolate + N1-(5-Phospho-D-ribosyl)glycinamide <-> N2-Formyl-N1-(5-phospho-D-ribosyl)glycinamide + H+ + 5,6,7,8-Tetrahydrofolate | cytosol | 2.1.2.2 | WP_007957766.1 | -
PRFGS: Phosphoribosylformylglycinamidine synthase | ATP + N2-Formyl-N1-(5-phospho-D-ribosyl)glycinamide + L-Glutamine + H2O -> ADP + 2-(Formamido)-N1-(5-phospho-D-ribosyl)acetamidine + L-Glutamate + H+ + Phosphate | cytosol | 6.3.5.3 | WP_007960360.1 | -
PRAIS: Phosphoribosylaminoimidazole synthase | ATP + 2-(Formamido)-N1-(5-phospho-D-ribosyl)acetamidine -> ADP + 5-amino-1-(5-phospho-D-ribosyl)imidazole + 2 H+ + Phosphate | cytosol | 6.3.3.1 | WP_007957773.1 | -
AIRC2: Phosphoribosylaminoimidazole carboxylase | 5-amino-1-(5-phospho-D-ribosyl)imidazole + ATP + Bicarbonate -> 5-phosphoribosyl-5-carboxyaminoimidazole + ADP + H+ + Phosphate | cytosol | 6.3.4.18 | WP_007956339.1 | -
AIRC3: Phosphoribosylaminoimidazole carboxylase (mutase rxn) | 5-amino-1-(5-phospho-D-ribosyl)imidazole-4-carboxylate <-> 5-phosphoribosyl-5-carboxyaminoimidazole | cytosol | 5.4.99.18 | WP_007956339.1 | -
ASPCT: Aspartate carbamoyltransferase | L-Aspartate + Carbamoyl phosphate -> N-Carbamoyl-L-aspartate + H+ + Phosphate | cytosol | 2.1.3.2 | WP_007935389.1 | -
DHORTS: Dihydroorotase | (S)-Dihydroorotate + H2O <-> N-Carbamoyl-L-aspartate + H+ | cytosol | 3.5.2.3 | WP_007955477.1 or WP_007956811.1 | -
CTPS2: CTP synthase (glutamine) | ATP + L-Glutamine + H2O + UTP -> ADP + CTP + L-Glutamate + 2 H+ + Phosphate | cytosol | 6.3.4.2 | WP_007953962.1 | -
DHORD5: Dihydroorotic acid (menaquinone-8) | (S)-Dihydroorotate + Menaquinone 8 -> Menaquinol 8 + Orotate | cytosol | - | WP_007955471.1 and WP_007955473.1 | -
ORPT: Orotate phosphoribosyltransferase | Orotidine 5'-phosphate + Diphosphate <-> Orotate + 5-Phospho-alpha-D-ribose 1-diphosphate | cytosol | 2.4.2.10 | WP_007955468.1 | -
GLUPRT: Glutamine phosphoribosyldiphosphate amidotransferase | L-Glutamine + H2O + 5-Phospho-alpha-D-ribose 1-diphosphate -> L-Glutamate + Diphosphate + 5-Phospho-beta-D-ribosylamine | cytosol | 2.4.2.14 | WP_007957775.1 | -
PRAGSr: Phosphoribosylglycinamide synthase | ATP + Glycine + 5-Phospho-beta-D-ribosylamine <-> ADP + N1-(5-Phospho-D-ribosyl)glycinamide + H+ + Phosphate | cytosol | 6.3.4.13 | WP_007957753.1 | -
IMPD: IMP dehydrogenase | H2O + IMP + Nicotinamide adenine dinucleotide -> H+ + Nicotinamide adenine dinucleotide - reduced + Xanthosine 5'-phosphate | cytosol | 1.1.1.205 | WP_007955596.1 or WP_007956590.1 | -
GMPS: GMP synthase | ATP + Ammonium + Xanthosine 5'-phosphate -> AMP + GMP + 2 H+ + Diphosphate | cytosol | 6.3.5.2 | WP_007957807.1 | -
GK2: Guanylate kinase  GMPdATP | DATP + GMP <-> DADP + GDP | cytosol | 2.7.4.8 | WP_007953049.1 | -
GMPS2: GMP synthase | ATP + L-Glutamine + H2O + Xanthosine 5'-phosphate -> AMP + L-Glutamate + GMP + 2 H+ + Diphosphate | cytosol | 6.3.5.2 | WP_007957807.1 | -
OMPDC: Orotidine-5'-phosphate decarboxylase | H+ + Orotidine 5'-phosphate -> CO2 + UMP | cytosol | 4.1.1.23 | WP_007955469.1 | -
PRASCSi: Phosphoribosylaminoimidazolesuccinocarboxamide synthase | 5-amino-1-(5-phospho-D-ribosyl)imidazole-4-carboxylate + L-Aspartate + ATP -> (S)-2-[5-Amino-1-(5-phospho-D-ribosyl)imidazole-4-carboxamido]succinate + ADP + H+ + Phosphate | cytosol | 6.3.2.6 | WP_007957776.1 | -